Organism: Caenimonas koreensis DSM 17982. Proteins placed by automatic annotation (unreviewed entries).

Sub-pathway: N(2)-acetyl-L-ornithine from L-glutamate
Step 1 of 4: amino-acid N-acetyltransferase (EC 2.3.1.1). Genes: argA (GHT07_00115, A0A844B293)
  L-glutamate + acetyl-CoA = N-acetyl-L-glutamate + CoA + H(+) [RHEA:24292]
Step 1 of 4: amino-acid N-acetyltransferase (EC 2.3.1.1); glutamate N-acetyltransferase (EC 2.3.1.35). Genes: argJ (GHT07_10120, A0A844B335)
  L-glutamate + acetyl-CoA = N-acetyl-L-glutamate + CoA + H(+) [RHEA:24292]
  N(2)-acetyl-L-ornithine + L-glutamate = N-acetyl-L-glutamate + L-ornithine [RHEA:15349]
Step 2 of 4: acetylglutamate kinase (EC 2.7.2.8). Genes: argB (GHT07_08175, A0A844B233)
  N-acetyl-L-glutamate + ATP = N-acetyl-L-glutamyl 5-phosphate + ADP [RHEA:14629]
Step 3 of 4: N-acetyl-gamma-glutamyl-phosphate reductase (EC 1.2.1.38). Genes: argC (GHT07_15195, A0A844B5Z6)
  N-acetyl-L-glutamate 5-semialdehyde + phosphate + NADP(+) = N-acetyl-L-glutamyl 5-phosphate + NADPH + H(+) [RHEA:21588]
Step 4 of 4: acetylornithine transaminase (EC 2.6.1.11). Genes: argD (GHT07_10925, A0A844B3I9)
  N(2)-acetyl-L-ornithine + 2-oxoglutarate = N-acetyl-L-glutamate 5-semialdehyde + L-glutamate [RHEA:18049]

Sub-pathway: carbamoyl phosphate from bicarbonate
Step 1 of 1: carbamoyl-phosphate synthase (glutamine-hydrolyzing) (EC 6.3.5.5). Genes: carA (GHT07_12750, A0A844B4K9)
  hydrogencarbonate + L-glutamine + 2 ATP + H2O = carbamoyl phosphate + L-glutamate + 2 ADP + phosphate + 2 H(+) [RHEA:18633]
  L-glutamine + H2O = L-glutamate + NH4(+) [RHEA:15889]
Step 1 of 1: carbamoyl-phosphate synthase (glutamine-hydrolyzing) (EC 6.3.5.5); carbamoyl-phosphate synthase (ammonia) (EC 6.3.4.16). Genes: carB (GHT07_12740, A0A844AUH0)
  hydrogencarbonate + L-glutamine + 2 ATP + H2O = carbamoyl phosphate + L-glutamate + 2 ADP + phosphate + 2 H(+) [RHEA:18633]
  hydrogencarbonate + NH4(+) + 2 ATP = carbamoyl phosphate + 2 ADP + phosphate + 2 H(+) [RHEA:18029]

Sub-pathway: L-arginine from L-ornithine and carbamoyl phosphate
Step 1 of 3: ornithine carbamoyltransferase (EC 2.1.3.3). Genes: argF (GHT07_10920, A0A844BBA4)
  carbamoyl phosphate + L-ornithine = L-citrulline + phosphate + H(+) [RHEA:19513]
Step 2 of 3: argininosuccinate synthase (EC 6.3.4.5). Genes: argG (GHT07_03850, A0A844B4D3)
  L-citrulline + L-aspartate + ATP = 2-(N(omega)-L-arginino)succinate + AMP + diphosphate + H(+) [RHEA:10932]
Step 3 of 3: argininosuccinate lyase (EC 4.3.2.1). Genes: argH (GHT07_10310, A0A844AT75)
  2-(N(omega)-L-arginino)succinate = fumarate + L-arginine [RHEA:24020]

Pathway: L-arginine biosynthesis (amino-acid biosynthesis) in Caenimonas koreensis DSM 17982.
